MapMan bin: Protein homeostasis > ubiquitin-proteasome system > ubiquitin-fold protein conjugation > Cullin-based ubiquitylation complexes > CUL4-DDB1 E3 ubiquitin ligase complexes > substrate adaptor activities > COP1-SPA substrate adaptor subcomplex
Species: Trochodendron aralioides
Database: MapMan bin assignment (PLAZA 5.0)
Identifier: 19.2.2.8.3.4.4
Parent bin: Protein homeostasis > ubiquitin-proteasome system > ubiquitin-fold protein conjugation > Cullin-based ubiquitylation complexes > CUL4-DDB1 E3 ubiquitin ligase complexes > substrate adaptor activities
Child terms with annotated genes: Protein homeostasis > ubiquitin-proteasome system > ubiquitin-fold protein conjugation > Cullin-based ubiquitylation complexes > CUL4-DDB1 E3 ubiquitin ligase complexes > substrate adaptor activities > COP1-SPA substrate adaptor subcomplex > component COP1 (1); Protein homeostasis > ubiquitin-proteasome system > ubiquitin-fold protein conjugation > Cullin-based ubiquitylation complexes > CUL4-DDB1 E3 ubiquitin ligase complexes > substrate adaptor activities > COP1-SPA substrate adaptor subcomplex > regulator component SPA (4)

Protein homeostasis > ubiquitin-proteasome system > ubiquitin-fold protein conjugation > Cullin-based ubiquitylation complexes > CUL4-DDB1 E3 ubiquitin ligase complexes > substrate adaptor activities > COP1-SPA substrate adaptor subcomplex > component COP1 (1):
TAR629G2523

Protein homeostasis > ubiquitin-proteasome system > ubiquitin-fold protein conjugation > Cullin-based ubiquitylation complexes > CUL4-DDB1 E3 ubiquitin ligase complexes > substrate adaptor activities > COP1-SPA substrate adaptor subcomplex > regulator component SPA (4):
- TAR374G0912
- TAR375G1095
- TAR627G0708
- TAR629G2071
